Organism: Glycine soja
Source: PlantRegMap
Method: promoter motif matches that lie in conserved elements or pass the FunTFBS conservation filter

Targets with a functional binding site (FunTFBS) (110):
glysoja_038142 glysoja_004837 glysoja_025084 glysoja_011531 glysoja_031445 glysoja_014635 glysoja_019028 glysoja_032941 glysoja_048157 glysoja_028434 glysoja_031517 glysoja_035572 glysoja_025082 glysoja_025403 glysoja_036986 glysoja_012133 glysoja_029219 glysoja_008838 glysoja_027332 glysoja_023214 glysoja_026524 glysoja_017826 glysoja_023431 glysoja_018257 glysoja_018382
glysoja_015730 glysoja_035523 glysoja_000748 glysoja_032614 glysoja_044421 glysoja_002087 glysoja_025531 glysoja_026333 glysoja_011850 glysoja_017505 glysoja_018006 glysoja_031794 glysoja_010158 glysoja_022807 glysoja_046992 glysoja_034765 glysoja_047355 glysoja_041055 glysoja_017823 glysoja_035187 glysoja_035882 glysoja_009973 glysoja_003266 glysoja_010524 glysoja_006732
glysoja_031895 glysoja_021321 glysoja_045231 glysoja_033841 glysoja_026445 glysoja_000804 glysoja_005633 glysoja_035578 glysoja_039847 glysoja_030512 glysoja_003661 glysoja_010498 glysoja_005522 glysoja_040756 glysoja_019469 glysoja_008992 glysoja_021045 glysoja_048626 glysoja_014325 glysoja_017085 glysoja_039227 glysoja_004988 glysoja_024761 glysoja_000296 glysoja_002397
glysoja_022294 glysoja_009507 glysoja_024350 glysoja_038912 glysoja_029898 glysoja_009209 glysoja_017440 glysoja_030125 glysoja_028034 glysoja_043850 glysoja_029903 glysoja_016850 glysoja_023147 glysoja_000436 glysoja_043451 glysoja_011044 glysoja_014313 glysoja_000422 glysoja_003446 glysoja_038724 glysoja_013408 glysoja_049316 glysoja_028945 glysoja_023011 glysoja_035650
glysoja_036989 glysoja_017824 glysoja_017640 glysoja_033885 glysoja_011921 glysoja_004118 glysoja_027309 glysoja_011004 glysoja_030696 glysoja_028909

Targets with a motif in a conserved element (324):
glysoja_000229, glysoja_000374, glysoja_000398, glysoja_000552, glysoja_000597, glysoja_000632, glysoja_000687, glysoja_000700, glysoja_000971, glysoja_001287, glysoja_001461, glysoja_001604, glysoja_001613, glysoja_001708, glysoja_001749, glysoja_001886, glysoja_002072, glysoja_002085, glysoja_002237, glysoja_002323, glysoja_002360, glysoja_002543, glysoja_002659, glysoja_002738, glysoja_002761,
glysoja_002803, glysoja_002894, glysoja_003006, glysoja_003169, glysoja_003299, glysoja_003302, glysoja_003322, glysoja_003326, glysoja_003435, glysoja_003487, glysoja_003502, glysoja_003505, glysoja_003649, glysoja_003795, glysoja_003798, glysoja_004254, glysoja_004284, glysoja_004803, glysoja_004825, glysoja_005143, glysoja_005311, glysoja_005394, glysoja_005552, glysoja_005560, glysoja_005604,
glysoja_005926, glysoja_006006, glysoja_006059, glysoja_006116, glysoja_006264, glysoja_006924, glysoja_007054, glysoja_007390, glysoja_007401, glysoja_007588, glysoja_007767, glysoja_007805, glysoja_007956, glysoja_008199, glysoja_008761, glysoja_008762, glysoja_008820, glysoja_008931, glysoja_008942, glysoja_009246, glysoja_009406, glysoja_009415, glysoja_009658, glysoja_009773, glysoja_010265,
glysoja_010335, glysoja_010347, glysoja_010390, glysoja_010514, glysoja_010522, glysoja_010647, glysoja_010968, glysoja_010978, glysoja_011184, glysoja_012337, glysoja_012661, glysoja_012707, glysoja_012736, glysoja_012843, glysoja_012909, glysoja_013001, glysoja_013188, glysoja_013316, glysoja_013375, glysoja_013636, glysoja_013796, glysoja_013922, glysoja_013975, glysoja_014103, glysoja_014166,
glysoja_014275, glysoja_014296, glysoja_014370, glysoja_014492, glysoja_014927, glysoja_015525, glysoja_015600, glysoja_015603, glysoja_015648, glysoja_015681, glysoja_015696, glysoja_015783, glysoja_015915, glysoja_015985, glysoja_016108, glysoja_016153, glysoja_016154, glysoja_016543, glysoja_016771, glysoja_016884, glysoja_017038, glysoja_017176, glysoja_017198, glysoja_017366, glysoja_017525,
glysoja_017527, glysoja_017555, glysoja_017908, glysoja_018082, glysoja_018088, glysoja_018332, glysoja_018355, glysoja_018415, glysoja_018491, glysoja_018638, glysoja_019036, glysoja_019096, glysoja_019159, glysoja_019304, glysoja_019385, glysoja_019453, glysoja_019791, glysoja_020059, glysoja_020135, glysoja_020570, glysoja_020619, glysoja_021052, glysoja_021129, glysoja_021378, glysoja_021569,
glysoja_021786, glysoja_021865, glysoja_022171, glysoja_022399, glysoja_023162, glysoja_023201, glysoja_023426, glysoja_024088, glysoja_024165, glysoja_024259, glysoja_024522, glysoja_024557, glysoja_024604, glysoja_024673, glysoja_024696, glysoja_024946, glysoja_025370, glysoja_025616, glysoja_025641, glysoja_025731, glysoja_025797, glysoja_025860, glysoja_025875, glysoja_025960, glysoja_025992,
glysoja_026136, glysoja_026149, glysoja_026258, glysoja_026259, glysoja_026360, glysoja_026513, glysoja_026933, glysoja_027170, glysoja_027335, glysoja_027483, glysoja_027604, glysoja_027719, glysoja_027770, glysoja_027820, glysoja_027929, glysoja_027974, glysoja_028110, glysoja_028202, glysoja_028268, glysoja_028550, glysoja_028574, glysoja_028985, glysoja_029281, glysoja_029289, glysoja_029337,
glysoja_029407, glysoja_029426, glysoja_029653, glysoja_029800, glysoja_029874, glysoja_029974, glysoja_030011, glysoja_030157, glysoja_030230, glysoja_030285, glysoja_030389, glysoja_030531, glysoja_030653, glysoja_030706, glysoja_030715, glysoja_030749, glysoja_030750, glysoja_030809, glysoja_030869, glysoja_031022, glysoja_031760, glysoja_031815, glysoja_031857, glysoja_031957, glysoja_032237,
glysoja_032708, glysoja_033262, glysoja_033314, glysoja_033486, glysoja_033494, glysoja_033777, glysoja_033957, glysoja_034053, glysoja_034192, glysoja_034201, glysoja_034273, glysoja_034379, glysoja_034600, glysoja_034813, glysoja_034878, glysoja_034893, glysoja_035368, glysoja_035496, glysoja_035497, glysoja_035707, glysoja_035735, glysoja_035777, glysoja_035785, glysoja_035786, glysoja_035965,
glysoja_036009, glysoja_036412, glysoja_036413, glysoja_036531, glysoja_036647, glysoja_036714, glysoja_036863, glysoja_036884, glysoja_037696, glysoja_038348, glysoja_038664, glysoja_038788, glysoja_039533, glysoja_039681, glysoja_039916, glysoja_039931, glysoja_040309, glysoja_040429, glysoja_040580, glysoja_040652, glysoja_040682, glysoja_040889, glysoja_040990, glysoja_041146, glysoja_041169,
glysoja_041351, glysoja_041695, glysoja_041743, glysoja_041820, glysoja_041831, glysoja_042160, glysoja_042169, glysoja_042361, glysoja_042901, glysoja_043098, glysoja_043101, glysoja_043378, glysoja_043769, glysoja_043971, glysoja_044012, glysoja_044050, glysoja_044059, glysoja_044088, glysoja_044445, glysoja_044506, glysoja_044541, glysoja_044681, glysoja_044692, glysoja_044730, glysoja_044740,
glysoja_044856, glysoja_045342, glysoja_045416, glysoja_045728, glysoja_045857, glysoja_045860, glysoja_045888, glysoja_046093, glysoja_046340, glysoja_046475, glysoja_046599, glysoja_046769, glysoja_047296, glysoja_047751, glysoja_047819, glysoja_048042, glysoja_048070, glysoja_048156, glysoja_048256, glysoja_049069, glysoja_049221, glysoja_049260, glysoja_049293, glysoja_049950

Regulon: glysoja_001649 targets
